Clusters of the STRING functional association network
Organism: Salmonella enterica subsp. enterica serovar Typhimurium str. LT2

Mostly uncharacterized, incl. CNNM, transmembrane domain, and Arylsulfatase activity: STM0084, yajO, yebO, STM3085, yqgB, yqgC, STM3154, STM3155, STM3156, ytfL, ytgA
Mixed, incl. CNNM, transmembrane domain, and Arylsulfatase activity: STM0084, yajO, yebO, STM3154, ytfL
Mixed, incl. Anaerobic sulphatase maturase, radical SAM, and Sulfatase, conserved site: STM0035, STM0036, STM0037, STM0038, STM0886, STM1287, STM1632, STM3122, STM3124, yidF, yidG, yidH, STM3966
Iron-sulfur cluster-binding domain, and Sulfatase: STM0886, STM1287, STM1632, STM3122, STM3124, STM3966
Mixed, incl. OmpA-like transmembrane domain, and Inverse autotransporter, beta-domain: pagN, STM1667, STM1668, STM1669, STM1670, STM1673, STM1674, STM1675, STM4504, STM4505
Mixed, incl. OmpA-like transmembrane domain, and Inverse autotransporter, beta-domain: pagN, STM1667, STM1668, STM1669, STM1670
Mostly uncharacterized, incl. Viral capsid assembly, and Bacteriophage T4, Gp38, tail fibre assembly: STM1053, STM1054, STM2620, STM2630, STM2694, STM2695, STM2696, STM2697, STM2698, STM2699, STM2700, STM2701, STM2702, STM2703, STM2704, STM2705, STM2706, STM2707, STM2708, STM2709, STM2710, STM2711, STM2712, STM2713, STM2714, STM2715, STM2716, STM2717, STM2718, STM2719, STM2720, STM2721, STM2722, STM2723, STM2724, STM2726, STM2727, STM2728, STM2729, STM2730, STM2731, STM2732, STM2733, STM2734, STM2735, STM2736, STM2737, STM2738, STM2739
Mostly uncharacterized, incl. Viral capsid assembly, and Phage P2 GpU: STM2694, STM2695, STM2696, STM2697, STM2698, STM2699, STM2700, STM2701, STM2707, STM2708, STM2709, STM2710, STM2711, STM2712, STM2713, STM2714, STM2715, STM2716, STM2717, STM2718, STM2719, STM2720, STM2721, STM2722, STM2723, STM2724, STM2726, STM2727, STM2729, STM2730, STM2731, STM2732, STM2733, STM2734, STM2735, STM2736, STM2737, STM2738, STM2739
Mostly uncharacterized, incl. Viral capsid assembly, and Phage P2 GpU: STM2694, STM2695, STM2696, STM2697, STM2698, STM2699, STM2700, STM2701, STM2707, STM2708, STM2709, STM2710, STM2711, STM2712, STM2713, STM2714, STM2715, STM2716, STM2717, STM2718, STM2719, STM2720, STM2721, STM2722, STM2723, STM2726, STM2727, STM2729, STM2739
Mixed, incl. Viral capsid assembly, and Phage P2 GpU: STM2695, STM2696, STM2697, STM2699, STM2701, STM2707, STM2708, STM2709, STM2710, STM2711, STM2712, STM2713, STM2714, STM2715, STM2716, STM2717, STM2718, STM2719, STM2720, STM2721, STM2722, STM2723, STM2729, STM2739
Mixed, incl. Viral capsid assembly, and Phage Tail Protein X: STM2695, STM2697, STM2699, STM2701, STM2708, STM2709, STM2710, STM2711, STM2712, STM2713, STM2715, STM2717, STM2718, STM2719, STM2720, STM2721, STM2722, STM2723, STM2729
Mixed, incl. Viral capsid assembly, and Phage tail tape measure protein: STM2695, STM2697, STM2699, STM2701, STM2709, STM2712, STM2719, STM2720, STM2721, STM2722, STM2723
Mixed, incl. Viral capsid assembly, and Phage tail tape measure protein: STM2697, STM2701, STM2709, STM2712, STM2721, STM2722
Mixed, incl. Baseplate protein J-like, and Viral capsid assembly: STM2708, STM2711, STM2713, STM2718, STM2729
Mostly uncharacterized, incl. Prokaryotic dksA/traR C4-type zinc finger: STM2731, STM2732, STM2733, STM2734, STM2735, STM2736, STM2737
Mixed, incl. Antioxidant activity, and Unfolded protein binding: dnaK, dnaJ, djlA, STM0402, yajD, clpP, clpX, lon, htpG, ybbN, ahpC, ahpF, grxA, yljA, clpA, trxB, sodC, yccD, cbpA, katE, sodB, sodC-2, ychJ, ychN, trxC, clpB, grpE, STM2682, STM2804, yrfH, yrfI, ibpB, ibpA, trxA, sodA, hslU, hslV, katG, oxyR, soxS, soxR, mopB, mopA
Bacteriophage T4, Gp38, tail fibre assembly, and Phage tail fibre protein: STM1053, STM1054, STM2704, STM2705, STM2706
Mixed, incl. Antioxidant activity, and Response to heat: dnaK, dnaJ, STM0402, clpP, clpX, lon, htpG, ybbN, ahpC, ahpF, grxA, yljA, clpA, trxB, sodC, katE, sodB, sodC-2, ychJ, trxC, clpB, grpE, STM2682, STM2804, yrfH, yrfI, ibpB, ibpA, trxA, sodA, hslU, hslV, katG, oxyR, soxS, soxR, mopB, mopA
Mostly uncharacterized, incl. Phage P2 GpU, and Tail protein I: STM4199, STM4200, STM4201, STM4202, STM4203, STM4206, STM4207, STM4208, STM4209, STM4210, STM4211, STM4212, STM4213, STM4214, STM4215, STM4216, STM4217, STM4218
Mostly uncharacterized, incl. Phage P2 GpU, and Tail protein I: STM4200, STM4201, STM4202, STM4203, STM4207, STM4208, STM4209, STM4210, STM4211, STM4212, STM4213
Mixed, incl. Phage P2 GpU, and Tail tube protein: STM4207, STM4208, STM4210, STM4211, STM4212, STM4213
Mixed, incl. Response to heat, and Peptidase complex: dnaK, dnaJ, clpP, clpX, lon, htpG, yljA, clpA, clpB, grpE, STM2682, yrfH, yrfI, ibpB, ibpA, hslU, hslV, mopB, mopA
Mixed, incl. Response to heat, and Peptidase complex: dnaK, dnaJ, lon, htpG, clpB, grpE, STM2682, ibpB, ibpA, hslU, hslV, mopB, mopA
Mixed, incl. Phage tail protein-like superfamily, and Transglycosylase SLT domain: STM4214, STM4215, STM4216, STM4217, STM4218
Mostly uncharacterized, incl. Viral process, and Fibronectin type III: ybjP, STM0893, STM0894, STM0895, STM0896, STM0897, STM0898, STM0899, STM0900, STM0902, STM0903, STM0904, STM0905, STM0906, STM0907, STM0908, STM0910, STM0911, STM0912, STM0913, STM0914, STM0915, STM0916, STM0917, STM0918, STM0919, STM0920, STM0921, STM0923, STM0925, STM0926, ycdD, nanH, STM0929, ybjQ, ybjR, STM1045, STM1046, STM1047, STM1048, STM1869A, STM1869
Mostly uncharacterized, incl. Viral process, and Ami_2: ybjP, STM0893, STM0894, STM0895, STM0896, STM0897, STM0898, STM0899, STM0900, STM0902, STM0903, STM0904, STM0905, STM0910, STM0911, STM0912, STM0913, STM0914, STM0915, STM0916, STM0917, STM0918, STM0919, STM0920, STM0921, STM0923, nanH, STM0929, ybjQ, ybjR
Mostly uncharacterized, incl. Viral process, and Sialidase: STM0894, STM0898, STM0899, STM0900, STM0902, STM0903, STM0904, STM0905, STM0910, STM0911, STM0912, STM0913, STM0914, STM0915, STM0916, STM0918, STM0919, STM0920, STM0921, STM0923, nanH
Mixed, incl. Viral process, and Peptidase S24-like: STM0898, STM0899, STM0900, STM0902, STM0903, STM0910, STM0911, STM0912, STM0913, STM0914, STM0916, STM0918, STM0919, STM0921, STM0923
Mixed, incl. Peptidase S24-like, and Antitermination protein: STM0898, STM0900, STM0902, STM0903, STM0913, STM0918, STM0921
Mixed, incl. De novo post-translational protein folding, and MreB/Mbl protein: dnaK, dnaJ, htpG, clpB, grpE, mopB, mopA
Mixed, incl. Ami_2, and Domain of unknown function DUF3828: ybjP, STM0893, STM0929, ybjQ, ybjR
Mixed, incl. Fibronectin type III, and Movement in host: STM0906, STM0907, STM0908, STM0925, STM0926, ycdD, STM1045, STM1046, STM1047, STM1048, STM1869A, STM1869
Mixed, incl. JAB/MPN domain, and Phage minor tail protein L: STM1045, STM1046, STM1047, STM1048, STM1869A, STM1869
Mixed, incl. Chitinase class I, and Fibronectin type III protein: STM0906, STM0907, STM0908, STM0925, STM0926, ycdD
Mostly uncharacterized, incl. Endolysin/autolysin, and Bacteriophage Mu, GpT: STM0271, STM1027, STM1028, STM1030, STM1031, STM1032, STM1033, STM1034, STM1035, STM1036, STM1037, STM1038, STM1039, STM1040, STM1041, STM1042, STM1043
Mixed, incl. Bacteriophage Mu, GpT, and Tail assembly protein G: STM1031, STM1032, STM1033, STM1034, STM1035, STM1036, STM1037, STM1038, STM1039, STM1041
Mixed, incl. Bacteriophage Mu, GpT, and Lambda phage tail tube protein, TTP: STM1031, STM1032, STM1033, STM1038, STM1041
Mostly uncharacterized, incl. Viral process, and ORF6N domain: ydfZ, STM2586, STM2587, STM2588, STM2589, STM2590, STM2591, STM2592, STM2593, STM2594, STM2595, STM2596, STM2597, STM2598, STM2599, STM2600, STM2601, STM2602, STM2603, STM2604, STM2605, STM2606, STM2607, STM2608, STM2609, STM2610, STM2616, STM2617, STM2619, yqfA, STM3745
Mostly uncharacterized, incl. Viral process, and Peptidase family S49: STM2586, STM2587, STM2588, STM2589, STM2590, STM2591, STM2592, STM2593, STM2594, STM2595, STM2596, STM2597, STM2598, STM2599, STM2600, STM2601, STM2602, STM2603, STM2604, STM2605, STM2606, STM2607, STM2608, STM2609, STM2610, STM3745
Mixed, incl. Viral process, and Peptidase family S49: STM2589, STM2590, STM2591, STM2592, STM2593, STM2594, STM2595, STM2596, STM2597, STM2598, STM2600, STM2601, STM2602, STM2603, STM2604, STM2605, STM2606, STM2607, STM2608, STM2609
